Protoheme biosynthesis in Pedococcus cremeus

Class: Porphyrin-containing compound metabolism. Proteins placed by automatic annotation (unreviewed entries).

Member: coproporphyrinogen III oxidase (coproporphyrin-forming) (EC 1.3.3.15). Genes: SAMN05216199_1517 (A0A1H9TCE9), SAMN05216199_2601 (A0A1H9VWC1)
  coproporphyrinogen III + 3 O2 = coproporphyrin III + 3 H2O2 [RHEA:43436]
Member: coproporphyrin ferrochelatase (EC 4.99.1.9). Genes: cpfC (SAMN05216199_1477, A0A1H9T7L6)
  Fe-coproporphyrin III + 2 H(+) = coproporphyrin III + Fe(2+) [RHEA:49572]
